Pathway: Longevity regulating pathway - multiple species - Rhopalosiphum maidis (corn leaf aphid)
KEGG pathway rmd04213
Organism: Rhopalosiphum maidis (corn leaf aphid) (Eukaryotes > Animals > Insects > other Insecta)
Projected from a reference pathway through KEGG orthologs, so not all of it need apply to this organism.
Class: Organismal Systems > Aging

[Interactions and regulation (reference wiring, genes placed by orthology)]
chico activates Pi3K92E/113553291 [PIK3R1_2_3].
Pi3K92E/113553291 [PIK3R1_2_3] activates Phosphatidylinositol-3,4,5-trisphosphate.
Phosphatidylinositol-3,4,5-trisphosphate activates Akt.
Akt activates Adcy2 group (Adcy2, Ac3, 113559605 [ADCY1], 113549620 [ADCY5], 113561352 [ADCY8]).
Akt inhibits 113550905 [FOXO3] by phosphorylation.
Akt activates Tor/raptor by phosphorylation.
Akt indirectly activates AMPKalpha/alc/SNF4Agamma.
Adcy2 group activates 3',5'-Cyclic AMP.
3',5'-Cyclic AMP activates 113558957 [PKA] group (113558957 [PKA], 113547873 [PKA], 113557762 [PKA], 113548979 [PKA], 113555692 [PKA]).
113558957 [PKA] group inhibits 113550905 [FOXO3] by phosphorylation.
113550905 [FOXO3] induces expression of Sod2, 113550242 [katE] and Atg5.
AMPKalpha/alc/SNF4Agamma inhibits Tor/raptor.
Tor/raptor activates 113551748 [RPS6KB] by phosphorylation.
Ras85D activates Pi3K92E/113553291 [PIK3R1_2_3].
113550905 [FOXO3] induces expression of Sod2/Sod1/113550924 [SOD1] and 113556774 [HSPA1_6_8] group (113556774 [HSPA1_6_8], 113559257 [HSPA1_6_8], 113559269 [HSPA1_6_8], 113556975 [HSPA1_6_8], 113554737 [HSPA1_6_8], 113554832 [HSPA1_6_8], 113554978 [HSPA1_6_8], 113558623 [HSPA1_6_8], 113555144 [HSPA1_6_8], 113549841 [CRYAB]).
Sirt1 activates 113550905 [FOXO3].
HDAC1 group (HDAC1, 113560246 [HDAC1_2], 113550358 [HDAC1_2], 113559602 [HDAC1_2], 113555486 [HDAC1_2], 113547844 [HDAC1_2], 113559353 [HDAC1_2], 113559772 [HDAC1_2], 113559773 [HDAC1_2]) indirectly inhibits Sirt1.
chico activates Pi3K92E.
Pi3K92E activates Phosphatidylinositol-3,4,5-trisphosphate.
113551748 [RPS6KB] inhibits 113558541 [FOXA2].
113558541 [FOXA2] induces expression of Sod2 and 113550242 [katE].

[Genes]
113558495: insulin-like [K04526]
113560211: bombyxin B-8-like [K05459]
113558876: uncharacterized protein LOC113558876 isoform X1 [K05459]
113557434: uncharacterized protein LOC113557434 [K05459]
113559997: insulin-like growth factor I [K05459]
chico (113547937): insulin receptor substrate 1 [K16172]
Ras85D (113559085): GTPase HRas [K07827]
Pi3K92E (113551287): phosphatidylinositol 4,5-bisphosphate 3-kinase catalytic subunit delta isoform [K00922; EC 2.7.1.153]
113553291: phosphatidylinositol 3-kinase regulatory subunit alpha-like [K02649]
Akt (113551688): RAC serine/threonine-protein kinase [K04456; EC 2.7.11.1]
113559605: LOW QUALITY PROTEIN: uncharacterized protein LOC113559605 [K08041; EC 4.6.1.1]
Adcy2 (113553384): adenylate cyclase type 2 [K08042; EC 4.6.1.1]
Ac3 (113555842): adenylate cyclase type 3 [K08043; EC 4.6.1.1]
113549620: adenylate cyclase type 5 [K08045; EC 4.6.1.1]
113561352: LOW QUALITY PROTEIN: adenylyl cyclase 78C-like [K08048; EC 4.6.1.1]
113558957: cAMP-dependent protein kinase catalytic subunit beta-like [K04345; EC 2.7.11.11]
113547873: cAMP-dependent protein kinase catalytic subunit 1-like [K04345; EC 2.7.11.11]
113557762: cAMP-dependent protein kinase catalytic subunit beta-like [K04345; EC 2.7.11.11]
113548979: LOW QUALITY PROTEIN: cAMP-dependent protein kinase catalytic subunit 1-like [K04345; EC 2.7.11.11]
113555692: cAMP-dependent protein kinase catalytic subunit beta-like [K04345; EC 2.7.11.11]
113550905: forkhead box protein O-like [K09408]
Sod2 (113549642): superoxide dismutase [Mn], mitochondrial [K04564; EC 1.15.1.1]
113550242: catalase isoform X1 [K03781; EC 1.11.1.6]
Atg5 (113561038): autophagy protein 5 [K08339]
AMPKalpha (113551661): 5'-AMP-activated protein kinase catalytic subunit alpha-2 [K07198; EC 2.7.11.31]
alc (113551221): 5'-AMP-activated protein kinase subunit beta-1 [K07199]
SNF4Agamma (113549878): 5'-AMP-activated protein kinase subunit gamma isoform X1 [K07200]
Tor (113555205): serine/threonine-protein kinase mTOR [K07203; EC 2.7.11.1]
raptor (113550891): regulatory-associated protein of mTOR isoform X1 [K07204]
113551748: ribosomal protein S6 kinase beta-2-like [K04688; EC 2.7.11.1]
Sirt1 (113556630): NAD-dependent protein deacetylase sirtuin-1 isoform X1 [K11411; EC 2.3.1.286]
113550924: superoxide dismutase [Cu-Zn]-like [K04565; EC 1.15.1.1]
Sod1 (113551032): superoxide dismutase [Cu-Zn] [K04565; EC 1.15.1.1]
113556774: heat shock 70 kDa protein cognate 4-like [K03283]
113559257: heat shock protein 70 A1-like [K03283]
113559269: heat shock protein 70 A1-like [K03283]
113556975: heat shock 70 kDa protein cognate 4 [K03283]
113554737: heat shock protein 70 A1-like [K03283]
113554832: heat shock protein 70 A1-like [K03283]
113554978: heat shock protein 68-like [K03283]
113558623: heat shock protein 70 B2-like [K03283]
113555144: heat shock protein 70 A1-like [K03283]
113549841: protein lethal(2)essential for life-like [K09542]
113560246: histone deacetylase Rpd3-like isoform X1 [K06067; EC 3.5.1.98]
HDAC1 (113550565): histone deacetylase Rpd3 [K06067; EC 3.5.1.98]
113550358: histone deacetylase Rpd3-like [K06067; EC 3.5.1.98]
113559602: histone deacetylase Rpd3-like isoform X1 [K06067; EC 3.5.1.98]
113555486: histone deacetylase Rpd3-like [K06067; EC 3.5.1.98]
113547844: histone deacetylase Rpd3-like [K06067; EC 3.5.1.98]
113559353: histone deacetylase Rpd3-like [K06067; EC 3.5.1.98]
113559772: histone deacetylase Rpd3-like isoform X1 [K06067; EC 3.5.1.98]
113559773: LOW QUALITY PROTEIN: histone deacetylase Rpd3-like [K06067; EC 3.5.1.98]
113558541: histone-lysine N-methyltransferase 2D-like [K08035]
113551466: caseinolytic peptidase B protein homolog isoform X1 [K03695]
